Benzoate degradation - Gleimia hominis
KEGG pathway ghm00362
Organism: Gleimia hominis (Prokaryotes > Bacteria > Actinomycetota > Gleimia)
Genes are placed on KEGG's reference pathway by orthology. The organism may not use every step.
Class: Metabolism > Xenobiotics biodegradation and metabolism

## Reactions
  2-Oxo-2,3-dihydrofuran-5-acetate => 3-Oxoadipate. 2-Oxo-2,3-dihydrofuran-5-acetate + H2O <=> 3-Oxoadipate (R02991, EC 3.1.1.24). Catalysed by 3-oxoadipate enol-lactonase: CJ187_002885.
  trans-4-Hydroxycyclohexanecarboxylate => 4-Oxocyclohexanecarboxylate. trans-4-Hydroxycyclohexanecarboxylate + NAD+ <=> 4-Oxocyclohexanecarboxylate + NADH + H+ (R04307, EC 1.1.1.226). Catalysed by trans-4-hydroxycyclohexanecarboxylate dehydrogenase: CJ187_008785.
  3-Carboxy-cis,cis-muconate => 2-Carboxy-2,5-dihydro-5-oxofuran-2-acetate. 2-Carboxy-2,5-dihydro-5-oxofuran-2-acetate <=> 3-Carboxy-cis,cis-muconate (R03307, EC 5.5.1.2). Catalysed by 3-carboxy-cis,cis-muconate cycloisomerase: CJ187_007700.
